Molybdopterin biosynthesis in Edaphobacter modestus

Class: Cofactor biosynthesis. Proteins placed by automatic annotation (unreviewed entries).

Member: molybdopterin adenylyltransferase (EC 2.7.7.75). Genes: BDD14_2807 (A0A4V2G4L0)
  molybdopterin + ATP + H(+) = adenylyl-molybdopterin + diphosphate [RHEA:31331]
Member: molybdopterin molybdotransferase (EC 2.10.1.1). Genes: BDD14_2167 (A0A4Q7YSJ1)
  adenylyl-molybdopterin + molybdate = Mo-molybdopterin + AMP + H(+) [RHEA:35047]
Member: GTP 3',8-cyclase (EC 4.1.99.22). Genes: moaA (BDD14_2415, A0A4V2G4G9)
  GTP + AH2 + S-adenosyl-L-methionine = (8S)-3',8-cyclo-7,8-dihydroguanosine 5'-triphosphate + 5'-deoxyadenosine + L-methionine + A + H(+) [RHEA:49576]
Other members. Genes: BDD14_2168 (A0A4Q7YSZ2), BDD14_4574 (A0A4Q7Z0E8)
